L-rhamnose metabolism in Halomonas eurihalina

Class: Carbohydrate metabolism. Proteins placed by automatic annotation (unreviewed entries).

Member: L-rhamnose mutarotase (EC 5.1.3.32). Genes: rhaM (FZZ93_13195, A0A5D9CU83)
  alpha-L-rhamnose = beta-L-rhamnose [RHEA:25584]
